Glycolysis in Cyphomyrmex costatus

Class: Carbohydrate degradation. Proteins placed by automatic annotation (unreviewed entries).

Sub-pathway: D-glyceraldehyde 3-phosphate and glycerone phosphate from D-glucose
Step 1 of 4: hexokinase (EC 2.7.1.1); glucokinase (EC 2.7.1.2). Genes: ALC62_08662 (A0A195CJD9)
  D-glucose + ATP = D-glucose 6-phosphate + ADP + H(+) [RHEA:17825]
  a D-hexose + ATP = a D-hexose 6-phosphate + ADP + H(+) [RHEA:22740]
  D-fructose + ATP = D-fructose 6-phosphate + ADP + H(+) [RHEA:16125]
Step 1 of 4: hexokinase (EC 2.7.1.1); glucokinase (EC 2.7.1.2); mannokinase (EC 2.7.1.7). Genes: ALC62_05795 (A0A195CRN5)
  D-glucose + ATP = D-glucose 6-phosphate + ADP + H(+) [RHEA:17825]
  a D-hexose + ATP = a D-hexose 6-phosphate + ADP + H(+) [RHEA:22740]
  D-fructose + ATP = D-fructose 6-phosphate + ADP + H(+) [RHEA:16125]
  D-mannose + ATP = D-mannose 6-phosphate + ADP + H(+) [RHEA:11028]
Step 2 of 4: glucose-6-phosphate isomerase (EC 5.3.1.9). Genes: pgi (ALC62_06768, A0A195CNS1)
  alpha-D-glucose 6-phosphate = beta-D-fructose 6-phosphate [RHEA:11816]
Step 3 of 4: 6-phosphofructokinase (EC 2.7.1.11). Genes: ALC62_15414 (A0A151I716)
  beta-D-fructose 6-phosphate + ATP = beta-D-fructose 1,6-bisphosphate + ADP + H(+) [RHEA:16109]
Step 4 of 4: fructose-bisphosphate aldolase (EC 4.1.2.13). Genes: ALC62_06714 (A0A151IIK5)
  beta-D-fructose 1,6-bisphosphate = D-glyceraldehyde 3-phosphate + dihydroxyacetone phosphate [RHEA:14729]

Sub-pathway: D-glyceraldehyde 3-phosphate from glycerone phosphate
Step 1 of 1: triose-phosphate isomerase (EC 5.3.1.1). Genes: ALC62_08934 (A0A151IGF3)
  D-glyceraldehyde 3-phosphate = dihydroxyacetone phosphate [RHEA:18585]

Sub-pathway: pyruvate from D-glyceraldehyde 3-phosphate
Step 1 of 5: glyceraldehyde-3-phosphate dehydrogenase (phosphorylating) (EC 1.2.1.12); glyceraldehyde-3-phosphate dehydrogenase (NAD(P)(+)) (phosphorylating) (EC 1.2.1.59). Genes: ALC62_11999 (A0A195CAP2)
  D-glyceraldehyde 3-phosphate + phosphate + NAD(+) = (2R)-3-phospho-glyceroyl phosphate + NADH + H(+) [RHEA:10300]
Step 2 of 5: phosphoglycerate kinase (EC 2.7.2.3). Genes: ALC62_10893 (A0A151IDB9)
  (2R)-3-phosphoglycerate + ATP = (2R)-3-phospho-glyceroyl phosphate + ADP [RHEA:14801]
Step 5 of 5: pyruvate kinase (EC 2.7.1.40). Genes: ALC62_14926 (A0A195C2R8)
  pyruvate + ATP = phosphoenolpyruvate + ADP + H(+) [RHEA:18157]

Not placed at a step:
Other members. Genes: ALC62_10931 (A0A151ID84), ALC62_06715 (A0A151IIY6), ALC62_04949 (A0A195CVJ7)
